Peptidoglycan biosynthesis in Neolewinella aquimaris

Class: Cell wall biogenesis. Proteins placed by automatic annotation (unreviewed entries).

Member: D-alanine--D-alanine ligase (EC 6.3.2.4). Genes: ddl (GGR28_002261, A0A840EFD0)
  2 D-alanine + ATP = D-alanyl-D-alanine + ADP + phosphate + H(+) [RHEA:11224]
Member: UDP-N-acetylmuramate dehydrogenase (EC 1.3.1.98). Genes: murB (GGR28_001829, A0A840EBN2)
  UDP-N-acetyl-alpha-D-muramate + NADP(+) = UDP-N-acetyl-3-O-(1-carboxyvinyl)-alpha-D-glucosamine + NADPH + H(+) [RHEA:12248]
Member: glutamate racemase (EC 5.1.1.3). Genes: murI (GGR28_003700, A0A840EAU3)
  L-glutamate = D-glutamate [RHEA:12813]
Member: UDP-N-acetylmuramoyl-L-alanine--D-glutamate ligase (EC 6.3.2.9). Genes: murD (GGR28_000950, A0A840E5A7)
  UDP-N-acetyl-alpha-D-muramoyl-L-alanine + D-glutamate + ATP = UDP-N-acetyl-alpha-D-muramoyl-L-alanyl-D-glutamate + ADP + phosphate + H(+) [RHEA:16429]
Member: UDP-N-acetylglucosamine 1-carboxyvinyltransferase (EC 2.5.1.7). Genes: murA (GGR28_000830, A0A840E8V3)
  phosphoenolpyruvate + UDP-N-acetyl-alpha-D-glucosamine = UDP-N-acetyl-3-O-(1-carboxyvinyl)-alpha-D-glucosamine + phosphate [RHEA:18681]
Member: UDP-N-acetylmuramate--L-alanine ligase (EC 6.3.2.8). Genes: murC (GGR28_000947, A0A840DYK3)
  UDP-N-acetyl-alpha-D-muramate + L-alanine + ATP = UDP-N-acetyl-alpha-D-muramoyl-L-alanine + ADP + phosphate + H(+) [RHEA:23372]
Member: UDP-N-acetylmuramoyl-L-alanyl-D-glutamate--2,6-diaminopimelate ligase (EC 6.3.2.13). Genes: murE (GGR28_000952, A0A840E960)
  UDP-N-acetyl-alpha-D-muramoyl-L-alanyl-D-glutamate + meso-2,6-diaminopimelate + ATP = UDP-N-acetyl-alpha-D-muramoyl-L-alanyl-gamma-D-glutamyl-meso-2,6-diaminopimelate + ADP + phosphate + H(+) [RHEA:23676]
Member: UDP-N-acetylmuramoyl-tripeptide--D-alanyl-D-alanine ligase (EC 6.3.2.10). Genes: murF (GGR28_001513, A0A840ED75)
  D-alanyl-D-alanine + UDP-N-acetyl-alpha-D-muramoyl-L-alanyl-gamma-D-glutamyl-meso-2,6-diaminopimelate + ATP = UDP-N-acetyl-alpha-D-muramoyl-L-alanyl-gamma-D-glutamyl-meso-2,6-diaminopimeloyl-D-alanyl-D-alanine + ADP + phosphate + H(+) [RHEA:28374]
Member: phospho-N-acetylmuramoyl-pentapeptide-transferase (EC 2.7.8.13). Genes: mraY (GGR28_000951, A0A840E8E2)
  UDP-N-acetyl-alpha-D-muramoyl-L-alanyl-gamma-D-glutamyl-meso-2,6-diaminopimeloyl-D-alanyl-D-alanine + di-trans,octa-cis-undecaprenyl phosphate = di-trans,octa-cis-undecaprenyl diphospho-N-acetyl-alpha-D-muramoyl-L-alanyl-D-glutamyl-meso-2,6-diaminopimeloyl-D-alanyl-D-alanine + UMP [RHEA:28386]
Member: undecaprenyldiphospho-muramoylpentapeptide beta-N-acetylglucosaminyltransferase (EC 2.4.1.227). Genes: murG (GGR28_000948, A0A840E3U2)
  di-trans,octa-cis-undecaprenyl diphospho-N-acetyl-alpha-D-muramoyl-L-alanyl-D-glutamyl-meso-2,6-diaminopimeloyl-D-alanyl-D-alanine + UDP-N-acetyl-alpha-D-glucosamine = di-trans,octa-cis-undecaprenyl diphospho-[N-acetyl-alpha-D-glucosaminyl-(1->4)]-N-acetyl-alpha-D-muramoyl-L-alanyl-D-glutamyl-meso-2,6-diaminopimeloyl-D-alanyl-D-alanine + UDP + H(+) [RHEA:31227]
